# Novobiocin biosynthesis - Limnobaculum parvum
KEGG pathway lpv00401
Organism: Limnobaculum parvum (Prokaryotes > Bacteria > Enterobacteria > Limnobaculum)
The steps and any description are KEGG's general ones. This genome's genes are matched to them by orthology.
Class: Metabolism > Biosynthesis of other secondary metabolites

Reactions
* L-Tyrosine <=> 3-(4-Hydroxyphenyl)pyruvate. L-Tyrosine + 2-Oxoglutarate <=> 3-(4-Hydroxyphenyl)pyruvate + L-Glutamate (R00734, EC 2.6.1.1, 2.6.1.57, 2.6.1.9). Catalysed by aspartate aminotransferase: HYN51_00050; histidinol-phosphate aminotransferase: HYN51_14770, HYN51_02705; aromatic-amino-acid transaminase: HYN51_02615.
* Prephenate => 3-(4-Hydroxyphenyl)pyruvate. Prephenate + NAD+ <=> 3-(4-Hydroxyphenyl)pyruvate + CO2 + NADH + H+ (R01728, EC 1.3.1.12). Catalysed by chorismate mutase / prephenate dehydrogenase: tyrA (HYN51_14050).
